Organism: Mus musculus

Inferred computationally, by protein orthology, from the curated human pathway; names of forms and residue numbers follow that pathway's proteins.

Steps (the source gives no order):

Step 1: Regulation of KIF23 (MKLP1) by phosphorylation
2 ATP + KIF23 -> 2 ADP + p-S911,S912-KIF23 (Kif23)
Compartment: nucleoplasm
Enzyme or catalyst: p-T210-PLK1 (Plk1), protein serine/threonine kinase activity (EC 2.7.11.-)
Where:
  p-S911,S912-KIF23 (Kif23): with O-phospho-L-serine at 911, O-phospho-L-serine at 912
  p-T210-PLK1 (Plk1): with O-phospho-L-threonine at 210
References, PMID: 15199097

Step 2: Regulation of KIF20A (MKL2) by phosphorylation
ATP + KIF20A -> ADP + p-S528-KIF20A (Kif20a)
Compartment: nucleoplasm
Enzyme or catalyst: p-T210-PLK1 (Plk1), protein serine/threonine kinase activity (EC 2.7.11.-)
Where:
  p-S528-KIF20A (Kif20a): with O-phospho-L-serine at 528
References, PMID: 12939256

Genes (sub-pathways included) (13): Kif20a, Kif23, Mau2, Nipbl, Pds5a, Pds5b, Plk1, Rad21, Smc1a, Smc3, Stag1, Stag2, Wapl

These steps make up the pathway: cell division
Reactome R-MMU-68884; GO: mitotic cytokinesis (GO:0000281)

Parent pathway: M Phase
Child pathways:
- Cohesin Loading onto Chromatin